Sulfur metabolism in Jiangella alkaliphila DSM 45079
Subsystem of EMBL GEMs Jiangella alkaliphila DSM 45079, a genome-scale metabolic model of Jiangella alkaliphila DSM 45079. It holds 5 reactions and 3 genes.
The model file names no subsystems; reactions are grouped by the subsystem or pathway that their identifiers have in BiGG, VMH, KEGG or MetaCyc, so a group may be only a fragment of its pathway.

1. FMNH2 dependent monooxygenase
   Reduced FMN + O2 + Taurine => Aminoacetaldehyde + FMN + H+ + H2O + Sulfite  (cytosol)
   Genes: WP_046769860.1

2. Aminoacetaldehyde oxidation
   Aminoacetaldehyde + H2O + NAD+ => Glycine + 2 H+ + NADH  (cytosol)

3. Sulfite reductase (NADPH2), EC 1.8.1.2
   5 H+ + 3 NADPH + Sulfite => 3 H2O + Hydrogen sulfide + 3 NADP+  (cytosol)

4. MSHAMID
   H2O + Bimane conjugated mycothiol (mtb) => 1D-myo-inositol 2-deoxy-D-glucopyranoside + Acetyl-cystine-bimane  (cytosol)
   Genes: WP_046768522.1

5. Mycothiol synthase
   Acetyl-CoA + Cys-1D-myo-inositol 2-deoxy-D-glucopyranoside => CoA + Mycothiol (reduced)  (cytosol)
   Genes: WP_046768306.1